One subsystem of EMBL GEMs Thermus antranikianii DSM 12462, a genome-scale metabolic model of Thermus antranikianii DSM 12462: 4 reactions and 2 genes.
The model file names no subsystems; reactions are grouped by the subsystem or pathway that their identifiers have in BiGG, VMH, KEGG or MetaCyc, so a group may be only a fragment of its pathway.

reaction | equation | compartment | EC | gene rule | PMID
Dihydrodipicolinate reductase (NADH) reversible | 2,3-Dihydrodipicolinate + H+ + NADH <=> NAD+ + 2,3,4,5-Tetrahydrodipicolinate | cytosol | 1.3.1.26 | - | -
L-2,3,4,5-tetrahydrodipicolinate N2-acetyltransferase | Acetyl-CoA + H2O + 2,3,4,5-Tetrahydrodipicolinate => CoA + N-Acetyl-L-2-amino-6-oxopimelate | cytosol | 2.3.1.89 | WP_015716223.1 | -
E N-acetyl-L,L-diaminopimelate aminotransferase | L-Glutamate + N-Acetyl-L-2-amino-6-oxopimelate <=> 2-Oxoglutarate + N6-Acetyl-LL-2,6-diaminoheptanedioate | cytosol | 2.6.1.- | WP_028494408.1 | -
N-acetyl-L,L-diaminopimelate deacetylase | H2O + N6-Acetyl-LL-2,6-diaminoheptanedioate <=> LL-2,6-Diaminoheptanedioate + Acetate | cytosol | 3.5.1.47 | - | -

Subsystem: Lysine biosynthesis